Citrate cycle (TCA cycle) in Brachyspira intermedia (strain ATCC 51140 / PWS/A)
Subsystem of Path2Models BMID000000140318, a genome-scale metabolic model of Brachyspira intermedia (strain ATCC 51140 / PWS/A). It holds 21 reactions and 18 genes.
The model assigns no subsystems; reactions are grouped by the KEGG pathway of their KEGG reaction, so a group may be only a fragment of its pathway. Arrows are two-way because the pipeline did not curate directions.

reaction | equation | compartment | EC | gene rule | PMID
oxalosuccinate carboxy-lyase (2-oxoglutarate-forming) | H(+) + oxalatosuccinate(3-) ⇌ CO(2) + 2-oxoglutarate | intracellular | 1.1.1.41, 1.1.1.42, 4.1.1.- | icd | -
2-oxoglutarate:ferredoxin oxidoreductase (decarboxylating) | 2 H(+) + CO(2) + 2 reduced ferredoxin + succinyl-CoA(5-) ⇌ CoA + 2 oxidized ferredoxin + 2-oxoglutarate | intracellular | 1.2.7.3 | BINT_RS13560 or BINT_RS13565 or vorB or BINT_RS13575 | -
Isocitrate:NAD+ oxidoreductase (decarboxylating) | NAD(+) + isocitrate(3-) ⇌ NADH(2-) + CO(2) + 2-oxoglutarate | intracellular | 1.1.1.286, 1.1.1.41 | icd | -
R00621 | 2 H(+) + 2-oxoglutarate + Thiamine diphosphate ⇌ CO(2) + 3-Carboxy-1-hydroxypropyl-ThPP | intracellular | 1.2.4.2 | BINT_RS13560 or BINT_RS13565 or vorB or BINT_RS13575 | -
R03316 | [Dihydrolipoyllysine-residue succinyltransferase] S-succinyldihydrolipoyllysine + Thiamine diphosphate ⇌ 3-Carboxy-1-hydroxypropyl-ThPP + Enzyme N6-(lipoyl)lysine | intracellular | 1.2.4.2 | BINT_RS13560 or BINT_RS13565 or vorB or BINT_RS13575 | -
enzyme N6-(dihydrolipoyl)lysine:NAD+ oxidoreductase | H(+) + NADH(2-) + Enzyme N6-(lipoyl)lysine ⇌ dihydrolipoylprotein + NAD(+) | intracellular | 1.8.1.4 | BINT_RS13560 or BINT_RS13565 or vorB or BINT_RS13575 or BINT_RS13595 or BINT_RS13600 | -
succinyl-CoA:enzyme N6-(dihydrolipoyl)lysine S-succinyltransferase | dihydrolipoylprotein + succinyl-CoA(5-) ⇌ CoA + [Dihydrolipoyllysine-residue succinyltransferase] S-succinyldihydrolipoyllysine | intracellular | 2.3.1.61 | BINT_RS13560 or BINT_RS13565 or vorB or BINT_RS13575 | -
acetyl-CoA:enzyme N6-(dihydrolipoyl)lysine S-acetyltransferase | dihydrolipoylprotein + acetyl-CoA(4-) ⇌ CoA + [Dihydrolipoyllysine-residue acetyltransferase] S-acetyldihydrolipoyllysine | intracellular | 2.3.1.12 | BINT_RS13595 or BINT_RS13600 | -
R03270 | H(+) + [Dihydrolipoyllysine-residue acetyltransferase] S-acetyldihydrolipoyllysine + Thiamine diphosphate ⇌ 2-Hydroxyethyl-ThPP + Enzyme N6-(lipoyl)lysine | intracellular | 1.2.4.1 | BINT_RS13595 or BINT_RS13600 | -
pyruvate:thiamin diphosphate acetaldehydetransferase (decarboxylating) | H(+) + H(+) + pyruvate + Thiamine diphosphate ⇌ CO(2) + 2-Hydroxyethyl-ThPP | intracellular | 1.2.4.1, 2.2.1.6, 4.1.1.1 | BINT_RS07155 or ilvN or ilvB or BINT_RS13595 or BINT_RS13600 | -
GTP:oxaloacetate carboxy-lyase (adding GTP;phosphoenolpyruvate-forming) | H(+) + oxaloacetate + GTP ⇌ CO(2) + GDP(2-) + phosphoenolpyruvate | intracellular | 4.1.1.32 | BINT_RS10480 | -
ITP:oxaloacetate carboxy-lyase (adding ITP; phosphoenolpyruvate-forming) | H(+) + CO(2) + phosphoenolpyruvate + IDP ⇌ ITP(3-) + oxaloacetate | intracellular | 4.1.1.32, 4.1.1.49 | BINT_RS10480 | -
acetyl-CoA:oxaloacetate C-acetyltransferase (thioester-hydrolysing) | H2O + acetyl-CoA(4-) + oxaloacetate ⇌ H(+) + CoA + citrate | intracellular | 2.3.3.1, 2.3.3.3, 4.1.3.7 | BINT_RS06225 | -
citrate hydro-lyase (cis-aconitate-forming) | H2O + cis-aconitate(3-) ⇌ citrate | intracellular | 4.2.1.3, 4.2.1.4 | BINT_RS06235 | -
acetyl-CoA:oxaloacetate C-acetyltransferase [(pro-S)-carboxymethyl-forming, ADP-phosphorylating] | CoA + citrate + ATP ⇌ acetyl-CoA(4-) + oxaloacetate + ADP + phosphate | intracellular | 2.3.3.8, 4.1.3.6 | BINT_RS06225 | -
pyruvate:ferredoxin 2-oxidoreductase (CoA-acetylating) | H(+) + CO(2) + reduced ferredoxin + acetyl-CoA(4-) ⇌ CoA + oxidized ferredoxin + pyruvate | intracellular | 1.2.7.-, 1.2.7.1 | BINT_RS13595 or BINT_RS13600 | -
Pyruvate:carbon-dioxide ligase (ADP-forming) | pyruvate + ATP + bicarbonate ⇌ H(+) + oxaloacetate + ADP + phosphate | intracellular | 6.4.1.1 | BINT_RS06780 or BINT_RS06775 or BINT_RS06785 | -
ATP:oxaloacetate carboxy-lyase (transphosphorylating;phosphoenolpyruvate-forming) | CO(2) + ADP + phosphoenolpyruvate ⇌ ATP + oxaloacetate | intracellular | 4.1.1.49 | BINT_RS10480 | -
Isocitrate:NADP+ oxidoreductase | H(+) + oxalatosuccinate(3-) + NADPH ⇌ NADP(+) + isocitrate(3-) | intracellular | 1.1.1.42 | icd | -
isocitrate hydro-lyase (cis-aconitate-forming) | H2O + cis-aconitate(3-) ⇌ isocitrate(3-) | intracellular | 4.2.1.3 | BINT_RS06235 | -
(S)-malate hydro-lyase (fumarate-forming) | H2O + fumarate(2-) ⇌ (S)-malate | intracellular | 4.2.1.2 | BINT_RS01935 or BINT_RS01940 | -